Glycerolipid metabolism in Thermoplasma volcanium GSS1
Subsystem of KBase model GCF_000011185.1, a genome-scale metabolic model of Thermoplasma volcanium GSS1. It holds 3 reactions and 3 genes.
The model file names no subsystems; reactions are grouped by the subsystem or pathway that their identifiers have in BiGG, VMH, KEGG or MetaCyc, so a group may be only a fragment of its pathway.

- NAD + Glycerol ⇌ NADH + H+ + Glycerone in the cytosol. glycerol:NAD+ 2-oxidoreductase (EC 1.1.1.6), encoded by TVG_RS06340.
- ATP + Glycerol ⇌ ADP + H+ + Glycerol-3-phosphate in the cytosol. ATP:glycerol 3-phosphotransferase (EC 2.7.1.30), encoded by TVG_RS06110.
- NAD + Glycerol ⇌ NADH + H+ + D-Glyceraldehyde in the cytosol. Glycerol:NAD+ oxidoreductase (EC 1.1.1.-, 1.1.1.1, 1.1.1.21), encoded by TVG_RS01385.

Genes: TVG_RS06340, TVG_RS06110, TVG_RS01385